One subsystem of KBase model GCF_001412575.1, a genome-scale metabolic model of Limnohabitans sp. 103DPR2: 18 reactions and 12 genes.
The model file names no subsystems; reactions are grouped by the subsystem or pathway that their identifiers have in BiGG, VMH, KEGG or MetaCyc, so a group may be only a fragment of its pathway.

1. phosphoenolpyruvate:D-arabinose-5-phosphate C-(1-carboxyvinyl)transferase (phosphate-hydrolysing, 2-carboxy-2-oxoethyl-forming), EC 2.5.1.55, 4.1.2.16
   H2O + Phosphoenolpyruvate + D-Arabinose5-phosphate => Phosphate + 3-Deoxy-D-manno-octulosonate8-phosphate  (cytosol)
   Genes: L103DPR2_RS07085

2. 3-Deoxy-D-manno-octulosonate-8-phosphate 8-phosphohydrolase, EC 3.1.3.45
   H2O + 3-Deoxy-D-manno-octulosonate8-phosphate => Phosphate + KDO  (cytosol)
   Genes: L103DPR2_RS01175

3. CTP:3-deoxy-D-manno-octulosonate cytidylyltransferase, EC 2.7.7.38
   CTP + KDO => PPi + H+ + CMP-KDO  (cytosol)
   Genes: L103DPR2_RS09310

4. CMP-3-deoxy-D-manno-oct-2-ulosonate:(KDO)-lipid IVA 3-deoxy-D-manno-oct-2-ulosonate transferase, EC 2.4.99.13
   CMP-KDO + KDO-lipid IV(A) <=> CMP + H+ + kdo2-lipid iva  (cytosol)
   Genes: L103DPR2_RS06420

5. Endotoxin Synthesis (lauroyl transferase), EC 2.3.1.-, 2.3.1.241
   kdo2-lipid iva + Dodecanoyl-ACP => Lauroyl-KDO2-lipid IV(A) + ACP  (cytosol)
   Genes: L103DPR2_RS03500 and L103DPR2_RS03505

6. Endotoxin Synthesis (myristoyl transferase), EC 2.3.1.-
   Lauroyl-KDO2-lipid IV(A) + Myristoyl-ACP => kdo2-lipid a + ACP  (cytosol)

7. CMP-3-deoxy-D-manno-oct-2-ulosonate:lipid IVA 3-deoxy-D-manno-oct-2-ulosonate transferase, EC 2.4.99.12
   CMP-KDO + Lipid IV(A) <=> CMP + H+ + KDO-lipid IV(A)  (cytosol)
   Genes: L103DPR2_RS06420

8. (R)-3-Hydroxytetradecanoly-[acyl-carrier-protein]:UDP-N-acetyl-glucosamine 3-O-(3-hydroxytetradecanoyl)transferase, EC 2.3.1.129
   UDP-N-acetylglucosamine + H+ + HMA => UDP-3-O-(beta-hydroxymyristoyl)-N-acetylglucosamine + ACP  (cytosol)
   Genes: L103DPR2_RS10200

9. UDP-3-O-[(3R)-3-hydroxymyristoyl]-N-acetylglucosamine amidohydrolase, EC 3.5.1.108
   H2O + UDP-3-O-(beta-hydroxymyristoyl)-N-acetylglucosamine <=> Acetate + UDP-3-O-(beta-hydroxymyristoyl)-D-glucosamine  (cytosol)
   Genes: L103DPR2_RS13650

10. (3R)-3-hydroxymyristoyl-[acyl-carrier protein]:UDP-3-O-[(3R)-3-hydroxymyristoyl]-alpha-D-glucosamine N-acetyltransferase, EC 2.3.1.191
   UDP-3-O-(beta-hydroxymyristoyl)-D-glucosamine + HMA => UDP-2,3-bis(3-hydroxytetradecanoyl)glucosamine + ACP  (cytosol)
   Genes: L103DPR2_RS10210

11. UDP-2,3-bis(3-hydroxytetradecanoyl)glucosamine:2,3-bis-(3-hydroxytetradecanoyl)-alpha-D-glucosaminyl-1-phosphate 2,3-bis(3-hydroxytetradecanoyl)-glucosaminyltransferase, EC 2.4.1.182
   UDP-2,3-bis(3-hydroxytetradecanoyl)glucosamine + Lipid X <=> UDP + Lipid A disaccharide  (cytosol)
   Genes: L103DPR2_RS10195

12. ATP:2,3,2',3'-tetrakis(3-hydroxytetradecanoyl)-D-glucosaminyl-beta-D-1,6-glucosaminyl-alpha-phosphate 4-O'-phosphotransferase, EC 2.7.1.130
   ATP + Lipid A disaccharide <=> ADP + H+ + Lipid IV(A)  (cytosol)
   Genes: L103DPR2_RS09300

13. UDP-2,3-bis[(3R)-3-hydroxymyristoyl]-alpha-D-glucosamine 2,3-bis[(3R)-3-hydroxymyristoyl]-beta-D-glucosaminyl 1-phosphate phosphohydrolase, EC 3.6.1.54
   H2O + UDP-2,3-bis(3-hydroxytetradecanoyl)glucosamine => 2 H+ + UMP + Lipid X  (cytosol)
   Genes: L103DPR2_RS11060

14. D-glycero-beta-D-manno-heptose-7-phosphate aldose-ketose-isomerase, EC 5.3.1.28
   Sedoheptulose7-phosphate => D-Glycero-D-manno-heptose7-phosphate  (cytosol)

15. ATP:D-glycero-beta-D-manno-heptose 7-phosphate 1-phosphotransferase, EC 2.7.1.167
   ATP + D-Glycero-D-manno-heptose7-phosphate => ADP + H+ + D-Glycero-D-manno-heptose1-7-bisphosphate  (cytosol)

16. D-glycero-beta-D-manno-heptose 1,7-bisphosphate 7-phosphohydrolase, EC 3.1.3.82
   H2O + D-Glycero-D-manno-heptose1-7-bisphosphate => Phosphate + D-Glycero-D-manno-heptose1-phosphate  (cytosol)

17. ATP:D-glycero-beta-D-manno-heptose 1-phosphate adenylyltransferase, EC 2.7.7.70
   ATP + D-Glycero-D-manno-heptose1-phosphate => PPi + ADP-D-glycero-D-manno-heptose  (cytosol)

18. ADP-D-glycero-D-manno-heptose 6-epimerase, EC 5.1.3.20
   ADP-D-glycero-D-manno-heptose => ADP-L-glycero-D-manno-heptose  (cytosol)

Genes: L103DPR2_RS09300, L103DPR2_RS07085, L103DPR2_RS01175, L103DPR2_RS10195, L103DPR2_RS10210, L103DPR2_RS13650, L103DPR2_RS09310, L103DPR2_RS03500, L103DPR2_RS03505, L103DPR2_RS06420, L103DPR2_RS10200, L103DPR2_RS11060

Subsystem: Lipopolysaccharide biosynthesis